Oropetium_20150105_07424 targets (part 2 of 2)
Oropetium thomaeum, PlantRegMap

Method: promoter motif matches that lie in conserved elements or pass the FunTFBS conservation filter

Targets with a motif in a conserved element, continued:
Oropetium_20150105_10524, Oropetium_20150105_10565, Oropetium_20150105_10604, Oropetium_20150105_10625, Oropetium_20150105_10639, Oropetium_20150105_10665, Oropetium_20150105_10679, Oropetium_20150105_10769, Oropetium_20150105_10794, Oropetium_20150105_10804, Oropetium_20150105_10832, Oropetium_20150105_10846, Oropetium_20150105_10852, Oropetium_20150105_10923, Oropetium_20150105_10930, Oropetium_20150105_11026, Oropetium_20150105_11046, Oropetium_20150105_11047, Oropetium_20150105_11077, Oropetium_20150105_11136, Oropetium_20150105_11141, Oropetium_20150105_11210, Oropetium_20150105_11253, Oropetium_20150105_11266, Oropetium_20150105_11269,
Oropetium_20150105_11272, Oropetium_20150105_11286, Oropetium_20150105_11306, Oropetium_20150105_11324, Oropetium_20150105_11352, Oropetium_20150105_11358, Oropetium_20150105_11375, Oropetium_20150105_11381, Oropetium_20150105_11405, Oropetium_20150105_11415, Oropetium_20150105_11491, Oropetium_20150105_11492, Oropetium_20150105_11522, Oropetium_20150105_11523, Oropetium_20150105_11525, Oropetium_20150105_11564, Oropetium_20150105_11603, Oropetium_20150105_11617, Oropetium_20150105_11619, Oropetium_20150105_11630, Oropetium_20150105_11635, Oropetium_20150105_11639, Oropetium_20150105_11644, Oropetium_20150105_11648, Oropetium_20150105_11649,
Oropetium_20150105_11650, Oropetium_20150105_11651, Oropetium_20150105_11670, Oropetium_20150105_11689, Oropetium_20150105_11692, Oropetium_20150105_11701, Oropetium_20150105_11740, Oropetium_20150105_11759, Oropetium_20150105_11760, Oropetium_20150105_11781, Oropetium_20150105_11784, Oropetium_20150105_11810, Oropetium_20150105_11863, Oropetium_20150105_11883, Oropetium_20150105_11886, Oropetium_20150105_11892, Oropetium_20150105_11923, Oropetium_20150105_11930, Oropetium_20150105_11943, Oropetium_20150105_11949, Oropetium_20150105_11969, Oropetium_20150105_12028, Oropetium_20150105_12033, Oropetium_20150105_12043, Oropetium_20150105_12052,
Oropetium_20150105_12053, Oropetium_20150105_12075, Oropetium_20150105_12176, Oropetium_20150105_12178, Oropetium_20150105_12187, Oropetium_20150105_12190, Oropetium_20150105_12191, Oropetium_20150105_12234, Oropetium_20150105_12248, Oropetium_20150105_12252, Oropetium_20150105_12294, Oropetium_20150105_12370, Oropetium_20150105_12391, Oropetium_20150105_12405, Oropetium_20150105_12409, Oropetium_20150105_12417, Oropetium_20150105_12430, Oropetium_20150105_12432, Oropetium_20150105_12446, Oropetium_20150105_12463, Oropetium_20150105_12484, Oropetium_20150105_12496, Oropetium_20150105_12504, Oropetium_20150105_12515, Oropetium_20150105_12623,
Oropetium_20150105_12637, Oropetium_20150105_12641, Oropetium_20150105_12707, Oropetium_20150105_12708, Oropetium_20150105_12767, Oropetium_20150105_12771, Oropetium_20150105_12772, Oropetium_20150105_12789, Oropetium_20150105_12791, Oropetium_20150105_12795, Oropetium_20150105_12823, Oropetium_20150105_12874, Oropetium_20150105_12882, Oropetium_20150105_12894, Oropetium_20150105_12926, Oropetium_20150105_12983, Oropetium_20150105_13014, Oropetium_20150105_13028, Oropetium_20150105_13074, Oropetium_20150105_13112, Oropetium_20150105_13113, Oropetium_20150105_13144, Oropetium_20150105_13177, Oropetium_20150105_13178, Oropetium_20150105_13222,
Oropetium_20150105_13250, Oropetium_20150105_13292, Oropetium_20150105_13338, Oropetium_20150105_13351, Oropetium_20150105_13379, Oropetium_20150105_13382, Oropetium_20150105_13384, Oropetium_20150105_13431, Oropetium_20150105_13438, Oropetium_20150105_13445, Oropetium_20150105_13455, Oropetium_20150105_13493, Oropetium_20150105_13501, Oropetium_20150105_13502, Oropetium_20150105_13525, Oropetium_20150105_13577, Oropetium_20150105_13683, Oropetium_20150105_13766, Oropetium_20150105_13783, Oropetium_20150105_13784, Oropetium_20150105_13825, Oropetium_20150105_13836, Oropetium_20150105_13852, Oropetium_20150105_13853, Oropetium_20150105_13916,
Oropetium_20150105_14003, Oropetium_20150105_14047, Oropetium_20150105_14123, Oropetium_20150105_14139, Oropetium_20150105_14140, Oropetium_20150105_14166, Oropetium_20150105_14169, Oropetium_20150105_14190, Oropetium_20150105_14192, Oropetium_20150105_14197, Oropetium_20150105_14204, Oropetium_20150105_14242, Oropetium_20150105_14244, Oropetium_20150105_14258, Oropetium_20150105_14259, Oropetium_20150105_14280, Oropetium_20150105_14284, Oropetium_20150105_14289, Oropetium_20150105_14290, Oropetium_20150105_14335, Oropetium_20150105_14349, Oropetium_20150105_14362, Oropetium_20150105_14366, Oropetium_20150105_14379, Oropetium_20150105_14392,
Oropetium_20150105_14400, Oropetium_20150105_14416, Oropetium_20150105_14442, Oropetium_20150105_14560, Oropetium_20150105_14572, Oropetium_20150105_14647, Oropetium_20150105_14658, Oropetium_20150105_14738, Oropetium_20150105_14764, Oropetium_20150105_14784, Oropetium_20150105_14785, Oropetium_20150105_14840, Oropetium_20150105_14915, Oropetium_20150105_14924, Oropetium_20150105_14969, Oropetium_20150105_14998, Oropetium_20150105_14999, Oropetium_20150105_15051, Oropetium_20150105_15052, Oropetium_20150105_15064, Oropetium_20150105_15065, Oropetium_20150105_15086, Oropetium_20150105_15096, Oropetium_20150105_15118, Oropetium_20150105_15175,
Oropetium_20150105_15189, Oropetium_20150105_15211, Oropetium_20150105_15224, Oropetium_20150105_15261, Oropetium_20150105_15283, Oropetium_20150105_15350, Oropetium_20150105_15368, Oropetium_20150105_15399, Oropetium_20150105_15413, Oropetium_20150105_15425, Oropetium_20150105_15455, Oropetium_20150105_15510, Oropetium_20150105_15580, Oropetium_20150105_15581, Oropetium_20150105_15601, Oropetium_20150105_15603, Oropetium_20150105_15659, Oropetium_20150105_15661, Oropetium_20150105_15685, Oropetium_20150105_15699, Oropetium_20150105_15702, Oropetium_20150105_15705, Oropetium_20150105_15710, Oropetium_20150105_15728, Oropetium_20150105_15797,
Oropetium_20150105_15831, Oropetium_20150105_15851, Oropetium_20150105_15859, Oropetium_20150105_15871, Oropetium_20150105_15884, Oropetium_20150105_15889, Oropetium_20150105_15890, Oropetium_20150105_15892, Oropetium_20150105_15912, Oropetium_20150105_15915, Oropetium_20150105_15916, Oropetium_20150105_15957, Oropetium_20150105_15962, Oropetium_20150105_16182, Oropetium_20150105_16196, Oropetium_20150105_16198, Oropetium_20150105_16261, Oropetium_20150105_16287, Oropetium_20150105_16300, Oropetium_20150105_16304, Oropetium_20150105_16313, Oropetium_20150105_16319, Oropetium_20150105_16364, Oropetium_20150105_16371, Oropetium_20150105_16375,
Oropetium_20150105_16478, Oropetium_20150105_16492, Oropetium_20150105_16505, Oropetium_20150105_16555, Oropetium_20150105_16597, Oropetium_20150105_16604, Oropetium_20150105_16620, Oropetium_20150105_16622, Oropetium_20150105_16636, Oropetium_20150105_16672, Oropetium_20150105_16711, Oropetium_20150105_16731, Oropetium_20150105_16740, Oropetium_20150105_16775, Oropetium_20150105_16818, Oropetium_20150105_16839, Oropetium_20150105_16919, Oropetium_20150105_16937, Oropetium_20150105_16945, Oropetium_20150105_16949, Oropetium_20150105_16971, Oropetium_20150105_17013, Oropetium_20150105_17040, Oropetium_20150105_17047, Oropetium_20150105_17062,
Oropetium_20150105_17100, Oropetium_20150105_17104, Oropetium_20150105_17109, Oropetium_20150105_17125, Oropetium_20150105_17129, Oropetium_20150105_17152, Oropetium_20150105_17183, Oropetium_20150105_17190, Oropetium_20150105_17208, Oropetium_20150105_17221, Oropetium_20150105_17233, Oropetium_20150105_17256, Oropetium_20150105_17288, Oropetium_20150105_17299, Oropetium_20150105_17304, Oropetium_20150105_17353, Oropetium_20150105_17399, Oropetium_20150105_17451, Oropetium_20150105_17488, Oropetium_20150105_17489, Oropetium_20150105_17519, Oropetium_20150105_17534, Oropetium_20150105_17559, Oropetium_20150105_17560, Oropetium_20150105_17581,
Oropetium_20150105_17582, Oropetium_20150105_17602, Oropetium_20150105_17613, Oropetium_20150105_17625, Oropetium_20150105_17666, Oropetium_20150105_17679, Oropetium_20150105_17722, Oropetium_20150105_17727, Oropetium_20150105_17755, Oropetium_20150105_17761, Oropetium_20150105_17783, Oropetium_20150105_17792, Oropetium_20150105_17796, Oropetium_20150105_17807, Oropetium_20150105_17870, Oropetium_20150105_17889, Oropetium_20150105_17905, Oropetium_20150105_17907, Oropetium_20150105_17914, Oropetium_20150105_17923, Oropetium_20150105_17934, Oropetium_20150105_17950, Oropetium_20150105_17979, Oropetium_20150105_17991, Oropetium_20150105_18027,
Oropetium_20150105_18034, Oropetium_20150105_18141, Oropetium_20150105_18143, Oropetium_20150105_18181, Oropetium_20150105_18189, Oropetium_20150105_18223, Oropetium_20150105_18224, Oropetium_20150105_18226, Oropetium_20150105_18232, Oropetium_20150105_18275, Oropetium_20150105_18280, Oropetium_20150105_18326, Oropetium_20150105_18355, Oropetium_20150105_18381, Oropetium_20150105_18382, Oropetium_20150105_18386, Oropetium_20150105_18389, Oropetium_20150105_18393, Oropetium_20150105_18428, Oropetium_20150105_18467, Oropetium_20150105_18483, Oropetium_20150105_18515, Oropetium_20150105_18526, Oropetium_20150105_18573, Oropetium_20150105_18575,
Oropetium_20150105_18584, Oropetium_20150105_18611, Oropetium_20150105_18618, Oropetium_20150105_18631, Oropetium_20150105_18653, Oropetium_20150105_18674, Oropetium_20150105_18678, Oropetium_20150105_18685, Oropetium_20150105_18707, Oropetium_20150105_18776, Oropetium_20150105_18790, Oropetium_20150105_18801, Oropetium_20150105_18826, Oropetium_20150105_18828, Oropetium_20150105_18842, Oropetium_20150105_18845, Oropetium_20150105_18867, Oropetium_20150105_18908, Oropetium_20150105_18951, Oropetium_20150105_18952, Oropetium_20150105_18953, Oropetium_20150105_18965, Oropetium_20150105_18966, Oropetium_20150105_19020, Oropetium_20150105_19059,
Oropetium_20150105_19065, Oropetium_20150105_19072, Oropetium_20150105_19137, Oropetium_20150105_19138, Oropetium_20150105_19140, Oropetium_20150105_19170, Oropetium_20150105_19184, Oropetium_20150105_19217, Oropetium_20150105_19263, Oropetium_20150105_19267, Oropetium_20150105_19272, Oropetium_20150105_19273, Oropetium_20150105_19290, Oropetium_20150105_19297, Oropetium_20150105_19300, Oropetium_20150105_19314, Oropetium_20150105_19332, Oropetium_20150105_19342, Oropetium_20150105_19393, Oropetium_20150105_19431, Oropetium_20150105_19433, Oropetium_20150105_19475, Oropetium_20150105_19481, Oropetium_20150105_19502, Oropetium_20150105_19508,
Oropetium_20150105_19529, Oropetium_20150105_19575, Oropetium_20150105_19614, Oropetium_20150105_19616, Oropetium_20150105_19617, Oropetium_20150105_19701, Oropetium_20150105_19763, Oropetium_20150105_19780, Oropetium_20150105_19781, Oropetium_20150105_19792, Oropetium_20150105_19824, Oropetium_20150105_19825, Oropetium_20150105_19859, Oropetium_20150105_19885, Oropetium_20150105_19886, Oropetium_20150105_19902, Oropetium_20150105_19907, Oropetium_20150105_19967, Oropetium_20150105_19968, Oropetium_20150105_19988, Oropetium_20150105_19996, Oropetium_20150105_20004, Oropetium_20150105_20007, Oropetium_20150105_20018, Oropetium_20150105_20030,
Oropetium_20150105_20051, Oropetium_20150105_20053, Oropetium_20150105_20065, Oropetium_20150105_20071, Oropetium_20150105_20087, Oropetium_20150105_20104, Oropetium_20150105_20118, Oropetium_20150105_20128, Oropetium_20150105_20143, Oropetium_20150105_20162, Oropetium_20150105_20234, Oropetium_20150105_20253, Oropetium_20150105_20306, Oropetium_20150105_20311, Oropetium_20150105_20337, Oropetium_20150105_20359, Oropetium_20150105_20378, Oropetium_20150105_20379, Oropetium_20150105_20388, Oropetium_20150105_20396, Oropetium_20150105_20429, Oropetium_20150105_20431, Oropetium_20150105_20447, Oropetium_20150105_20466, Oropetium_20150105_20496,
Oropetium_20150105_20551, Oropetium_20150105_20562, Oropetium_20150105_20564, Oropetium_20150105_20607, Oropetium_20150105_20646, Oropetium_20150105_20681, Oropetium_20150105_20688, Oropetium_20150105_20739, Oropetium_20150105_20741, Oropetium_20150105_20747, Oropetium_20150105_20824, Oropetium_20150105_20840, Oropetium_20150105_20841, Oropetium_20150105_20857, Oropetium_20150105_20868, Oropetium_20150105_20871, Oropetium_20150105_20964, Oropetium_20150105_20992, Oropetium_20150105_21069, Oropetium_20150105_21117, Oropetium_20150105_21158, Oropetium_20150105_21165, Oropetium_20150105_21176, Oropetium_20150105_21189, Oropetium_20150105_21211,
Oropetium_20150105_21212, Oropetium_20150105_21213, Oropetium_20150105_21221, Oropetium_20150105_21286, Oropetium_20150105_21289, Oropetium_20150105_21305, Oropetium_20150105_21317, Oropetium_20150105_21365, Oropetium_20150105_21379, Oropetium_20150105_21381, Oropetium_20150105_21388, Oropetium_20150105_21394, Oropetium_20150105_21395, Oropetium_20150105_21458, Oropetium_20150105_21465, Oropetium_20150105_21476, Oropetium_20150105_21490, Oropetium_20150105_21564, Oropetium_20150105_21578, Oropetium_20150105_21596, Oropetium_20150105_21615, Oropetium_20150105_21620, Oropetium_20150105_21654, Oropetium_20150105_21663, Oropetium_20150105_21687,
Oropetium_20150105_21702, Oropetium_20150105_21721, Oropetium_20150105_21764, Oropetium_20150105_21768, Oropetium_20150105_21772, Oropetium_20150105_21813, Oropetium_20150105_21856, Oropetium_20150105_21865, Oropetium_20150105_21887, Oropetium_20150105_21906, Oropetium_20150105_21921, Oropetium_20150105_21926, Oropetium_20150105_22026, Oropetium_20150105_22031, Oropetium_20150105_22033, Oropetium_20150105_22043, Oropetium_20150105_22062, Oropetium_20150105_22064, Oropetium_20150105_22071, Oropetium_20150105_22102, Oropetium_20150105_22111, Oropetium_20150105_22152, Oropetium_20150105_22228, Oropetium_20150105_22249, Oropetium_20150105_22301,
Oropetium_20150105_22304, Oropetium_20150105_22344, Oropetium_20150105_22347, Oropetium_20150105_22363, Oropetium_20150105_22370, Oropetium_20150105_22377, Oropetium_20150105_22428, Oropetium_20150105_22477, Oropetium_20150105_22491, Oropetium_20150105_22504, Oropetium_20150105_22517, Oropetium_20150105_22522, Oropetium_20150105_22552, Oropetium_20150105_22560, Oropetium_20150105_22643, Oropetium_20150105_22645, Oropetium_20150105_22646, Oropetium_20150105_22654, Oropetium_20150105_22697, Oropetium_20150105_22712, Oropetium_20150105_22713, Oropetium_20150105_22719, Oropetium_20150105_22743, Oropetium_20150105_22752, Oropetium_20150105_22754,
Oropetium_20150105_22755, Oropetium_20150105_22788, Oropetium_20150105_22938, Oropetium_20150105_22967, Oropetium_20150105_23100, Oropetium_20150105_23133, Oropetium_20150105_23142, Oropetium_20150105_23177, Oropetium_20150105_23184, Oropetium_20150105_23185, Oropetium_20150105_23198, Oropetium_20150105_23271, Oropetium_20150105_23275, Oropetium_20150105_23292, Oropetium_20150105_23304, Oropetium_20150105_23485, Oropetium_20150105_23505, Oropetium_20150105_23538, Oropetium_20150105_23586, Oropetium_20150105_23604, Oropetium_20150105_23632, Oropetium_20150105_23655, Oropetium_20150105_23674, Oropetium_20150105_23758, Oropetium_20150105_23764,
Oropetium_20150105_23789, Oropetium_20150105_23824, Oropetium_20150105_23890, Oropetium_20150105_23915, Oropetium_20150105_23916, Oropetium_20150105_23966, Oropetium_20150105_23997, Oropetium_20150105_24016, Oropetium_20150105_24057, Oropetium_20150105_24059, Oropetium_20150105_24125, Oropetium_20150105_24130, Oropetium_20150105_24142, Oropetium_20150105_24152, Oropetium_20150105_24174, Oropetium_20150105_24227, Oropetium_20150105_24228, Oropetium_20150105_24241, Oropetium_20150105_24290, Oropetium_20150105_24314, Oropetium_20150105_24338, Oropetium_20150105_24631, Oropetium_20150105_24720, Oropetium_20150105_24788, Oropetium_20150105_24807,
Oropetium_20150105_24812, Oropetium_20150105_24840, Oropetium_20150105_24874, Oropetium_20150105_24913, Oropetium_20150105_24935, Oropetium_20150105_25023, Oropetium_20150105_25039, Oropetium_20150105_25085, Oropetium_20150105_25135, Oropetium_20150105_25150, Oropetium_20150105_25169, Oropetium_20150105_25189, Oropetium_20150105_25227, Oropetium_20150105_25262, Oropetium_20150105_25336, Oropetium_20150105_25337, Oropetium_20150105_25348, Oropetium_20150105_25349, Oropetium_20150105_25360, Oropetium_20150105_25409, Oropetium_20150105_25437, Oropetium_20150105_25453, Oropetium_20150105_25583, Oropetium_20150105_25591, Oropetium_20150105_25608,
Oropetium_20150105_25698, Oropetium_20150105_25734, Oropetium_20150105_25743, Oropetium_20150105_25758, Oropetium_20150105_25859, Oropetium_20150105_25866, Oropetium_20150105_25871, Oropetium_20150105_25920, Oropetium_20150105_25973, Oropetium_20150105_26013, Oropetium_20150105_26036, Oropetium_20150105_26063, Oropetium_20150105_26111, Oropetium_20150105_26124, Oropetium_20150105_26169, Oropetium_20150105_26190, Oropetium_20150105_26202, Oropetium_20150105_26231, Oropetium_20150105_26263, Oropetium_20150105_26323, Oropetium_20150105_26325, Oropetium_20150105_26332, Oropetium_20150105_26351, Oropetium_20150105_26369, Oropetium_20150105_26389,
Oropetium_20150105_26409, Oropetium_20150105_26601, Oropetium_20150105_26652, Oropetium_20150105_26699, Oropetium_20150105_26725, Oropetium_20150105_26726, Oropetium_20150105_26795, Oropetium_20150105_26803, Oropetium_20150105_26819, Oropetium_20150105_26831, Oropetium_20150105_26845, Oropetium_20150105_26890, Oropetium_20150105_26971, Oropetium_20150105_26974, Oropetium_20150105_27063, Oropetium_20150105_27148, Oropetium_20150105_27149, Oropetium_20150105_27161, Oropetium_20150105_27166, Oropetium_20150105_27184, Oropetium_20150105_27186, Oropetium_20150105_27213, Oropetium_20150105_27226, Oropetium_20150105_27245, Oropetium_20150105_27293,
Oropetium_20150105_27314, Oropetium_20150105_27316, Oropetium_20150105_27342, Oropetium_20150105_27345, Oropetium_20150105_27377, Oropetium_20150105_27387, Oropetium_20150105_27390, Oropetium_20150105_27439, Oropetium_20150105_27470, Oropetium_20150105_27521, Oropetium_20150105_27537, Oropetium_20150105_27538, Oropetium_20150105_27543, Oropetium_20150105_27556, Oropetium_20150105_27598, Oropetium_20150105_27626, Oropetium_20150105_27745, Oropetium_20150105_27748, Oropetium_20150105_27750, Oropetium_20150105_27767, Oropetium_20150105_27768, Oropetium_20150105_27804, Oropetium_20150105_27819, Oropetium_20150105_27824, Oropetium_20150105_27869,
Oropetium_20150105_27915, Oropetium_20150105_27918, Oropetium_20150105_27921, Oropetium_20150105_27937, Oropetium_20150105_27995, Oropetium_20150105_28015, Oropetium_20150105_28144, Oropetium_20150105_28219, Oropetium_20150105_28222, Oropetium_20150105_28226, Oropetium_20150105_28233, Oropetium_20150105_28267, Oropetium_20150105_28292, Oropetium_20150105_28293, Oropetium_20150105_28316, Oropetium_20150105_28396, Oropetium_20150105_28421, Oropetium_20150105_28426, Oropetium_20150105_28429, Oropetium_20150105_28433
